Cobalamin transport and metabolism - Skermanella cutis
KEGG pathway skt04980
Organism: Skermanella cutis (Prokaryotes > Bacteria > Alphaproteobacteria > Skermanella)
Genes are placed on KEGG's reference pathway by orthology. The organism may not use every step.
Class: Organismal Systems > Digestive system

## Interactions and regulation (reference wiring, genes placed by orthology)
- IGS68_10640 [MMAB] activates Cob(II)alamin by binding.
- Cobamide coenzyme activates scpA.
- Cobamide coenzyme binds meaB/IGS68_02560 [MMAA]/IGS68_04115 [MMAA].
- meaB/IGS68_02560 [MMAA]/IGS68_04115 [MMAA] binds scpA.

## Genes
- IGS68_10640: cob(I)yrinic acid a,c-diamide adenosyltransferase [K00798; EC 2.5.1.17]
- meaB (IGS68_01940): methylmalonyl Co-A mutase-associated GTPase MeaB [K07588; EC 3.6.5.-]
- IGS68_02560: methylmalonyl Co-A mutase-associated GTPase MeaB [K07588; EC 3.6.5.-]
- IGS68_04115: methylmalonyl Co-A mutase-associated GTPase MeaB [K07588; EC 3.6.5.-]
- scpA (IGS68_14700): methylmalonyl-CoA mutase [K01847; EC 5.4.99.2]
- metH (IGS68_20775): methionine synthase [K00548; EC 2.1.1.13]
